MapMan bin: Redox homeostasis > glutathione-based redox regulation
Species: Actinidia chinensis
Database: MapMan bin assignment (PLAZA 5.0)
Identifier: 10.3
Parent bin: Redox homeostasis
Child terms with annotated genes: Redox homeostasis > glutathione-based redox regulation > glutathione biosynthesis (4); Redox homeostasis > glutathione-based redox regulation > glutathione degradation (7); Redox homeostasis > glutathione-based redox regulation > glutathione S-transferase activities (24)

Redox homeostasis > glutathione-based redox regulation > glutathione biosynthesis (4):
- Actinidia05727
- Actinidia14558
- Actinidia23606
- Actinidia24503

Redox homeostasis > glutathione-based redox regulation > glutathione degradation (7):
- Actinidia03009
- Actinidia38231
- Actinidia03481
- Actinidia11252
- Actinidia25740
- Actinidia03336
- Actinidia06125

Redox homeostasis > glutathione-based redox regulation > glutathione S-transferase activities (24):
Actinidia01648, Actinidia07894, Actinidia11715, Actinidia12258, Actinidia12837, Actinidia13990, Actinidia17743, Actinidia19726, Actinidia19849, Actinidia20598, Actinidia21489, Actinidia23162, Actinidia24326, Actinidia27387, Actinidia27389, Actinidia29492, Actinidia29772, Actinidia31411, Actinidia32235, Actinidia32509, Actinidia33758, Actinidia35705, Actinidia37277, Actinidia38232
